Organism: Cucumis sativus
Source: MapMan bin assignment (MapMan store resource 536)

Genes assigned to this bin (1):
- csav3_2g011340

MapMan bin: Vesicle trafficking > multi-pathway trafficking regulation > vesicle tethering > RAB5-RAB7-dependent pathway > RAB5 nucleotide exchange factor (VPS9)
Identifier: 22.5.2.5.2
Parent bin: Vesicle trafficking > multi-pathway trafficking regulation > vesicle tethering > RAB5-RAB7-dependent pathway
